MapMan bin: Protein translocation > peroxisome > importomer translocation system > cargo-receptor system
Species: Allium sativum
Database: MapMan bin assignment (PLAZA 5.0)
Identifier: 23.4.1.1
Parent bin: Protein translocation > peroxisome > importomer translocation system
Child terms with annotated genes: Protein translocation > peroxisome > importomer translocation system > cargo-receptor system > component Pex5 (1); Protein translocation > peroxisome > importomer translocation system > cargo-receptor system > component Pex7 (1)

Protein translocation > peroxisome > importomer translocation system > cargo-receptor system > component Pex5 (1):
- Asa8G03048

Protein translocation > peroxisome > importomer translocation system > cargo-receptor system > component Pex7 (1):
Asa8G00963
